# Photosynthesis > photophosphorylation > photosystem II > assembly > stabilizing factor (Psb33)

Organism: Solanum lycopersicum
Source: MapMan bin assignment (MapMan store resource 539)

Genes assigned to this bin (1):
- LOC101267576 (uncharacterized LOC101267576)

Identifier: 1.1.1.3.12
Parent bin: Photosynthesis > photophosphorylation > photosystem II > assembly
